One subsystem of Psychrobacter_glaciei_A18_bc62__testmultiplegenomes_RAST_fbamodel_SEED_model (TheMEMOLab/SalmonMicrobialGenomeAtlas_SMGA), a genome-scale metabolic model of Psychrobacter glaciei: 58 reactions and 48 genes.
The model file names no subsystems; reactions are grouped by the subsystem or pathway that their identifiers have in BiGG, VMH, KEGG or MetaCyc, so a group may be only a fragment of its pathway.

1. ATP:AMP phosphotransferase, EC 2.7.4.3
   ATP + AMP + H+ <-> 2 ADP  (cytosol_0)
   Genes: Psychrobacter_glaciei_A18_bc62__testmultiplegenomes.RAST.CDS.1794

2. ATP:sulfate adenylyltransferase, EC 2.7.7.4
   ATP + Sulfate <-> PPi + APS  (cytosol_0)
   Genes: Psychrobacter_glaciei_A18_bc62__testmultiplegenomes.RAST.CDS.1065 or Psychrobacter_glaciei_A18_bc62__testmultiplegenomes.RAST.CDS.1064

3. hypoxanthine NAD plus oxidoreductase, EC 1.17.1.4
   H2O + NAD + HYXN <-> NADH + H+ + XAN  (cytosol_0)
   Genes: Psychrobacter_glaciei_A18_bc62__testmultiplegenomes.RAST.CDS.364

4. xanthine:NAD+ oxidoreductase, EC 1.1.1.204, 1.17.1.4
   H2O + NAD + XAN -> NADH + H+ + Urate  (cytosol_0)
   Genes: Psychrobacter_glaciei_A18_bc62__testmultiplegenomes.RAST.CDS.364

5. XTP pyrophosphohydrolase, EC 3.6.1.-, 3.6.1.19, 3.6.1.66
   H2O + XTP -> PPi + 2 H+ + XMP  (cytosol_0)
   Genes: Psychrobacter_glaciei_A18_bc62__testmultiplegenomes.RAST.CDS.33

6. Xanthosine-5'-phosphate:L-glutamine amido-ligase (AMP-forming), EC 6.3.5.2
   H2O + ATP + L-Glutamine + XMP -> PPi + AMP + L-Glutamate + 3 H+ + GMP  (cytosol_0)
   Genes: Psychrobacter_glaciei_A18_bc62__testmultiplegenomes.RAST.CDS.2714 or Psychrobacter_glaciei_A18_bc62__testmultiplegenomes.RAST.CDS.2714

7. Guanosine 5'-monophosphate phosphohydrolase, EC 3.1.3.5
   H2O + GMP -> Phosphate + Guanosine  (cytosol_0)
   Genes: Psychrobacter_glaciei_A18_bc62__testmultiplegenomes.RAST.CDS.1849 or Psychrobacter_glaciei_A18_bc62__testmultiplegenomes.RAST.CDS.2999 or Psychrobacter_glaciei_A18_bc62__testmultiplegenomes.RAST.CDS.2497

8. ATP GMP phosphotransferase, EC 2.7.4.8
   ATP + H+ + GMP <-> ADP + GDP  (cytosol_0)
   Genes: Psychrobacter_glaciei_A18_bc62__testmultiplegenomes.RAST.CDS.278

9. Xanthosine 5'-phosphate phosphohydrolase, EC 3.1.3.5
   H2O + XMP -> Phosphate + Xanthosine  (cytosol_0)
   Genes: Psychrobacter_glaciei_A18_bc62__testmultiplegenomes.RAST.CDS.1849 or Psychrobacter_glaciei_A18_bc62__testmultiplegenomes.RAST.CDS.2999 or Psychrobacter_glaciei_A18_bc62__testmultiplegenomes.RAST.CDS.2497

10. IMP:NAD+ oxidoreductase, EC 1.1.1.205
   H2O + NAD + IMP <-> NADH + H+ + XMP  (cytosol_0)
   Genes: Psychrobacter_glaciei_A18_bc62__testmultiplegenomes.RAST.CDS.1473

11. guanosine 3 5 bisdiphosphate 3 diphosphohydrolase, EC 3.1.7.2
   H2O + Guanosine 3',5'-bis(diphosphate) -> PPi + GDP  (cytosol_0)
   Genes: Psychrobacter_glaciei_A18_bc62__testmultiplegenomes.RAST.CDS.275

12. rxn04457
   5-Hydroxy-2-oxo-4-ureido-2,5-dihydro-1H-imidazole-5-carboxylate -> CO2 + (R)-Allantoin  (cytosol_0)
   Genes: unknown gene

13. ATP GDP phosphotransferase, EC 2.7.4.6
   ATP + GDP <-> ADP + GTP  (cytosol_0)
   Genes: Psychrobacter_glaciei_A18_bc62__testmultiplegenomes.RAST.CDS.1862

14. Adenosine 5'-monophosphate phosphohydrolase, EC 3.1.3.5
   H2O + AMP -> Phosphate + Adenosine  (cytosol_0)
   Genes: Psychrobacter_glaciei_A18_bc62__testmultiplegenomes.RAST.CDS.1849 or Psychrobacter_glaciei_A18_bc62__testmultiplegenomes.RAST.CDS.2999

15. Adenosine aminohydrolase, EC 3.5.4.4
   H2O + H+ + Adenosine -> NH3 + Inosine  (cytosol_0)
   Genes: Psychrobacter_glaciei_A18_bc62__testmultiplegenomes.RAST.CDS.2115

16. ATP:inosine 5'-phosphotransferase, EC 2.7.1.73
   Inosine + ATP -> ADP + H+ + IMP  (cytosol_0)
   Genes: unknown gene

17. IMP:L-aspartate ligase (GDP-forming), EC 6.3.4.4
   GTP + L-Aspartate + IMP -> Phosphate + GDP + 2 H+ + Adenylosuccinate  (cytosol_0)
   Genes: Psychrobacter_glaciei_A18_bc62__testmultiplegenomes.RAST.CDS.1863

18. N6 1 2 dicarboxyethylAMP AMP lyase fumarate forming, EC 4.3.2.2
   Adenylosuccinate <-> AMP + Fumarate  (cytosol_0)
   Genes: Psychrobacter_glaciei_A18_bc62__testmultiplegenomes.RAST.CDS.1401 or Psychrobacter_glaciei_A18_bc62__testmultiplegenomes.RAST.CDS.1401

19. 1 5 Phosphoribosyl 5 amino 4 N succinocarboxamide imidazole AMP lyase, EC 4.3.2.2
   SAICAR <-> H+ + Fumarate + AICAR  (cytosol_0)
   Genes: Psychrobacter_glaciei_A18_bc62__testmultiplegenomes.RAST.CDS.1401

20. 1 5 Phosphoribosyl 5 amino 4 imidazolecarboxamide pyrophosphate phosphoribosyltransferase, EC 2.4.2.7
   PPi + H+ + AICAR <-> PRPP + 5-Amino-4-imidazolecarboxyamide  (cytosol_0)
   Genes: Psychrobacter_glaciei_A18_bc62__testmultiplegenomes.RAST.CDS.1331

21. IMP diphosphate phospho D ribosyltransferase, EC 2.4.2.8
   PRPP + HYXN -> PPi + H+ + IMP  (cytosol_0)
   Genes: Psychrobacter_glaciei_A18_bc62__testmultiplegenomes.RAST.CDS.1156

22. Inosine 5'-monophosphate phosphohydrolase, EC 3.1.3.5, 3.1.3.99
   H2O + IMP -> Phosphate + Inosine  (cytosol_0)
   Genes: Psychrobacter_glaciei_A18_bc62__testmultiplegenomes.RAST.CDS.1849 or Psychrobacter_glaciei_A18_bc62__testmultiplegenomes.RAST.CDS.2999 or Psychrobacter_glaciei_A18_bc62__testmultiplegenomes.RAST.CDS.2497

23. IMP 1,2-hydrolase (decyclizing), EC 2.1.2.3, 3.5.4.10
   H2O + IMP <-> FAICAR  (cytosol_0)
   Genes: Psychrobacter_glaciei_A18_bc62__testmultiplegenomes.RAST.CDS.1718

24. 10 Formyltetrahydrofolate 5 phosphoribosyl 5 amino 4 imidazolecarboxamide formyltransferase, EC 2.1.2.3
   10-Formyltetrahydrofolate + AICAR <-> Tetrahydrofolate + FAICAR  (cytosol_0)
   Genes: Psychrobacter_glaciei_A18_bc62__testmultiplegenomes.RAST.CDS.1718

25. 10 Formyltetrahydrofolate 5 phosphoribosylglycinamide formyltransferase, EC 2.1.2.2
   10-Formyltetrahydrofolate + GAR <-> H+ + Tetrahydrofolate + N-Formyl-GAR  (cytosol_0)
   Genes: Psychrobacter_glaciei_A18_bc62__testmultiplegenomes.RAST.CDS.455

26. 5 Phosphoribosylformylglycinamide L glutamine amido ligase ADP forming, EC 6.3.5.3
   H2O + ATP + L-Glutamine + N-Formyl-GAR -> ADP + Phosphate + L-Glutamate + H+ + 5'-Phosphoribosylformylglycinamidine  (cytosol_0)
   Genes: Psychrobacter_glaciei_A18_bc62__testmultiplegenomes.RAST.CDS.2439 and Psychrobacter_glaciei_A18_bc62__testmultiplegenomes.RAST.CDS.2439

27. 2 Formamido N1 5 phosphoribosylacetamidine cyclo ligase ADP forming, EC 6.3.3.1
   ATP + 5'-Phosphoribosylformylglycinamidine -> ADP + Phosphate + H+ + AIR  (cytosol_0)
   Genes: Psychrobacter_glaciei_A18_bc62__testmultiplegenomes.RAST.CDS.456 or Psychrobacter_glaciei_A18_bc62__testmultiplegenomes.RAST.CDS.457

28. 5 amino 1 5 phospho D ribosylimidazole carbon dioxide ligase ADP forming, EC 6.3.4.18
   ATP + H2CO3 + AIR -> ADP + Phosphate + H+ + 5-phosphoribosyl-5-carboxyaminoimidazole  (cytosol_0)
   Genes: Psychrobacter_glaciei_A18_bc62__testmultiplegenomes.RAST.CDS.2321

29. 5-carboxyamino-1-(5-phospho-D-ribosyl)imidazole carboxymutase, EC 5.4.99.18
   5-phosphoribosyl-5-carboxyaminoimidazole <-> 5'-Phosphoribosyl-4-carboxy-5-aminoimidazole  (cytosol_0)
   Genes: Psychrobacter_glaciei_A18_bc62__testmultiplegenomes.RAST.CDS.2320

30. 1 5 Phosphoribosyl 5 amino 4 carboxyimidazole L aspartate ligase ADP forming, EC 6.3.2.6
   ATP + L-Aspartate + 5'-Phosphoribosyl-4-carboxy-5-aminoimidazole -> ADP + Phosphate + H+ + SAICAR  (cytosol_0)
   Genes: Psychrobacter_glaciei_A18_bc62__testmultiplegenomes.RAST.CDS.2514

31. AMP diphosphate phospho D ribosyltransferase, EC 2.4.2.7, 2.4.2.8
   PRPP + Adenine -> PPi + AMP + H+  (cytosol_0)
   Genes: Psychrobacter_glaciei_A18_bc62__testmultiplegenomes.RAST.CDS.1331

32. 5 phosphoribosylamine diphosphate phospho alpha D ribosyltransferase glutamate amidating, EC 2.4.2.14
   H2O + L-Glutamine + PRPP -> PPi + L-Glutamate + H+ + 5-Phosphoribosylamine  (cytosol_0)
   Genes: Psychrobacter_glaciei_A18_bc62__testmultiplegenomes.RAST.CDS.946 or Psychrobacter_glaciei_A18_bc62__testmultiplegenomes.RAST.CDS.945

33. 5-Phospho-D-ribosylamine:glycine ligase (ADP-forming), EC 6.3.4.13
   ATP + Glycine + 5-Phosphoribosylamine -> ADP + Phosphate + H+ + GAR  (cytosol_0)
   Genes: Psychrobacter_glaciei_A18_bc62__testmultiplegenomes.RAST.CDS.1056 or Psychrobacter_glaciei_A18_bc62__testmultiplegenomes.RAST.CDS.1055

34. GMP diphosphate 5 phospho alpha D ribosyltransferase, EC 2.4.2.22, 2.4.2.7, 2.4.2.8
   PRPP + Guanine -> PPi + H+ + GMP  (cytosol_0)
   Genes: Psychrobacter_glaciei_A18_bc62__testmultiplegenomes.RAST.CDS.1156

35. P1 P4 bis5 adenosyl tetraphosphate nucleotidebisphosphohydrolase, EC 3.6.1.41
   H2O + AppppA -> 2 ADP  (cytosol_0)
   Genes: Psychrobacter_glaciei_A18_bc62__testmultiplegenomes.RAST.CDS.988

36. ATP IDP phosphotransferase, EC 2.7.4.6
   ATP + IDP <-> ADP + ITP  (cytosol_0)
   Genes: Psychrobacter_glaciei_A18_bc62__testmultiplegenomes.RAST.CDS.1862

37. Inosine 5'-triphosphate pyrophosphohydrolase, EC 3.6.1.-, 3.6.1.19, 3.6.1.8
   H2O + ITP -> PPi + 2 H+ + IMP  (cytosol_0)
   Genes: Psychrobacter_glaciei_A18_bc62__testmultiplegenomes.RAST.CDS.33

38. ADPribose ribophosphohydrolase, EC 3.6.1.-, 3.6.1.13, 3.6.1.21
   H2O + ADPribose -> AMP + 2 H+ + ribose-5-phosphate  (cytosol_0)
   Genes: Psychrobacter_glaciei_A18_bc62__testmultiplegenomes.RAST.CDS.61

39. 2 Deoxyadenosine 5 diphosphate oxidized thioredoxin 2 oxidoreductase, EC 1.17.4.1
   ADP + trdrd -> H2O + dADP + trdox  (cytosol_0)
   Genes: Psychrobacter_glaciei_A18_bc62__testmultiplegenomes.RAST.CDS.826 or Psychrobacter_glaciei_A18_bc62__testmultiplegenomes.RAST.CDS.830

40. ATP dAMP phosphotransferase, EC 2.7.4.11, 2.7.4.3
   ATP + H+ + dAMP <-> ADP + dADP  (cytosol_0)
   Genes: Psychrobacter_glaciei_A18_bc62__testmultiplegenomes.RAST.CDS.1794

41. ATP dADP phosphotransferase, EC 2.7.4.6
   ATP + dADP <-> ADP + dATP  (cytosol_0)
   Genes: Psychrobacter_glaciei_A18_bc62__testmultiplegenomes.RAST.CDS.1862

42. ATP GTP 3 diphosphotransferase, EC 2.7.6.5
   ATP + GTP -> AMP + 2 H+ + Guanosine 5'-triphosphate,3'-diphosphate  (cytosol_0)
   Genes: Psychrobacter_glaciei_A18_bc62__testmultiplegenomes.RAST.CDS.2223 or Psychrobacter_glaciei_A18_bc62__testmultiplegenomes.RAST.CDS.275

43. ATP diphosphate lyase cyclizing 3 5 cyclic AMP forming, EC 4.6.1.1
   ATP -> PPi + H+ + cAMP  (cytosol_0)
   Genes: Psychrobacter_glaciei_A18_bc62__testmultiplegenomes.RAST.CDS.1730 or Psychrobacter_glaciei_A18_bc62__testmultiplegenomes.RAST.CDS.449

44. Adenosine 3',5'-phosphate 5'-nucleotidohydrolase, EC 3.1.4.17, 3.1.4.53
   H2O + cAMP <-> AMP + H+  (cytosol_0)
   Genes: Psychrobacter_glaciei_A18_bc62__testmultiplegenomes.RAST.CDS.2904

45. Urea amidohydrolase, EC 3.5.1.5
   H2O + 2 H+ + Urea -> CO2 + 2 NH3  (cytosol_0)
   Genes: (Psychrobacter_glaciei_A18_bc62__testmultiplegenomes.RAST.CDS.1211 and Psychrobacter_glaciei_A18_bc62__testmultiplegenomes.RAST.CDS.1206 and Psychrobacter_glaciei_A18_bc62__testmultiplegenomes.RAST.CDS.1209 and Psychrobacter_glaciei_A18_bc62__testmultiplegenomes.RAST.CDS.1210) or (Psychrobacter_glaciei_A18_bc62__testmultiplegenomes.RAST.CDS.1207 and Psychrobacter_glaciei_A18_bc62__testmultiplegenomes.RAST.CDS.1208)

46. GTP phosphohydrolase (vesicle-releasing), EC 3.6.1.15, 3.6.1.5, 3.6.5.1
   H2O + GTP -> Phosphate + GDP + H+  (cytosol_0)
   Genes: Psychrobacter_glaciei_A18_bc62__testmultiplegenomes.RAST.CDS.1789

47. 2'-Deoxyadenosine 5'-monophosphate phosphohydrolase, EC 3.1.3.5
   H2O + dAMP -> Phosphate + Deoxyadenosine  (cytosol_0)
   Genes: Psychrobacter_glaciei_A18_bc62__testmultiplegenomes.RAST.CDS.2999 or Psychrobacter_glaciei_A18_bc62__testmultiplegenomes.RAST.CDS.1849 or Psychrobacter_glaciei_A18_bc62__testmultiplegenomes.RAST.CDS.2497

48. Deoxyadenosine aminohydrolase, EC 3.5.4.4
   H2O + H+ + Deoxyadenosine -> NH3 + Deoxyinosine  (cytosol_0)
   Genes: Psychrobacter_glaciei_A18_bc62__testmultiplegenomes.RAST.CDS.2115

49. GTP diphosphohydrolase diphosphate forming, EC 3.6.1.19, 3.6.1.8
   H2O + GTP -> PPi + 2 H+ + GMP  (cytosol_0)
   Genes: Psychrobacter_glaciei_A18_bc62__testmultiplegenomes.RAST.CDS.2560

50. 2 Deoxyguanosine 5 diphosphate oxidized thioredoxin 2 oxidoreductase, EC 1.17.4.1
   GDP + trdrd -> H2O + dGDP + trdox  (cytosol_0)
   Genes: Psychrobacter_glaciei_A18_bc62__testmultiplegenomes.RAST.CDS.2959 or Psychrobacter_glaciei_A18_bc62__testmultiplegenomes.RAST.CDS.826 or Psychrobacter_glaciei_A18_bc62__testmultiplegenomes.RAST.CDS.830

51. ATP:(d)GMP phosphotransferase, EC 2.7.4.12, 2.7.4.8
   ATP + H+ + dGMP <-> ADP + dGDP  (cytosol_0)
   Genes: Psychrobacter_glaciei_A18_bc62__testmultiplegenomes.RAST.CDS.278

52. ATP dGDP phosphotransferase, EC 2.7.4.6
   ATP + dGDP <-> ADP + dGTP  (cytosol_0)
   Genes: Psychrobacter_glaciei_A18_bc62__testmultiplegenomes.RAST.CDS.1862

53. 2 Deoxyguanosine 5 triphosphate diphosphohydrolase, EC 3.6.1.-, 3.6.1.19
   H2O + dGTP -> PPi + 2 H+ + dGMP  (cytosol_0)
   Genes: Psychrobacter_glaciei_A18_bc62__testmultiplegenomes.RAST.CDS.2560

54. 2'-Deoxyguanosine 5'-monophosphate phosphohydrolase, EC 3.1.3.5
   H2O + dGMP -> Phosphate + Deoxyguanosine  (cytosol_0)
   Genes: Psychrobacter_glaciei_A18_bc62__testmultiplegenomes.RAST.CDS.2497 or Psychrobacter_glaciei_A18_bc62__testmultiplegenomes.RAST.CDS.1849 or Psychrobacter_glaciei_A18_bc62__testmultiplegenomes.RAST.CDS.2999

55. ATP:carbamate phosphotransferase, EC 2.7.2.2
   ATP + CO2 + NH3 <-> ADP + 2 H+ + Carbamoylphosphate  (cytosol_0)
   Genes: Psychrobacter_glaciei_A18_bc62__testmultiplegenomes.RAST.CDS.1189

56. ATP diphosphohydrolase diphosphate forming, EC 3.6.1.8
   H2O + ATP -> PPi + AMP + 2 H+  (cytosol_0)
   Genes: Psychrobacter_glaciei_A18_bc62__testmultiplegenomes.RAST.CDS.2560

57. ATP dIDP phosphotransferase, EC 2.7.4.6
   ATP + dIDP <-> ADP + dITP  (cytosol_0)
   Genes: Psychrobacter_glaciei_A18_bc62__testmultiplegenomes.RAST.CDS.1862

58. 2'-Deoxyinosine-5'-triphosphate pyrophosphohydrolase, EC 3.6.1.-, 3.6.1.19
   H2O + dITP -> PPi + 2 H+ + dIMP  (cytosol_0)
   Genes: Psychrobacter_glaciei_A18_bc62__testmultiplegenomes.RAST.CDS.33

Subsystem: Purine metabolism